Organism: Murinocardiopsis flavida. Proteins placed by automatic annotation (unreviewed entries).

Member: coproporphyrinogen III oxidase (coproporphyrin-forming) (EC 1.3.3.15). Genes: CLV63_106235 (A0A2P8DLX8)
  coproporphyrinogen III + 3 O2 = coproporphyrin III + 3 H2O2 [RHEA:43436]
Member: coproporphyrin ferrochelatase (EC 4.99.1.9). Genes: cpfC (CLV63_13930, A0A2P8CGV6)
  Fe-coproporphyrin III + 2 H(+) = coproporphyrin III + Fe(2+) [RHEA:49572]

Pathway: protoheme biosynthesis (porphyrin-containing compound metabolism) in Murinocardiopsis flavida.
